EMBL GEMs Aidingimonas halophila DSM 19219: Aromatic Compounds Degradation, B Ketoadipate pathway
Organism: Aidingimonas halophila DSM 19219
5 reactions and 2 genes.
The model file names no subsystems; reactions are grouped by the subsystem or pathway that their identifiers have in BiGG, VMH, KEGG or MetaCyc, so a group may be only a fragment of its pathway.

1. Catechol 1,2-dioxygenase; (CATDOX), EC 1.13.11.1
   O2 + Catechol -> 2 H+ + Cis,cis-Muconate  (cytosol)

2. Muconate cycloisomerase (MUCCYCI), EC 5.5.1.1
   H+ + Cis,cis-Muconate <-> Mucolactone  (cytosol)
   Genes: WP_092570668.1

3. Mucolactone isomerase (MUCLI), EC 5.3.3.4
   Mucolactone <-> 5-Oxo-4,5-dihydrofuran-2-acetate  (cytosol)

4. 3-oxoadipate enol-lactone hydrolase (OXOAEL), EC 3.1.1.24
   H2O + 5-Oxo-4,5-dihydrofuran-2-acetate -> H+ + 3-Oxoadipate  (cytosol)
   Genes: WP_092569388.1

5. 3-oxoadipate CoA-transferase (3OADPCOAT), EC 2.8.3.6
   Succinyl-CoA + 3-Oxoadipate -> 3-Oxoadipyl-CoA + Succinate  (cytosol)

Genes: WP_092570668.1, WP_092569388.1